L-kynurenine degradation in Cryobacterium lyxosi

Class: Amino-acid degradation. Proteins placed by automatic annotation (unreviewed entries).

Sub-pathway: L-alanine and anthranilate from L-kynurenine
Step 1 of 1: kynureninase (EC 3.7.1.3). Genes: E3T27_02860 (A0A4R8ZIK1)
  3-hydroxy-L-kynurenine + H2O = 3-hydroxyanthranilate + L-alanine + H(+) [RHEA:25143]
  L-kynurenine + H2O = anthranilate + L-alanine + H(+) [RHEA:16813]
